Pathway: Ubiquinone and other terpenoid-quinone biosynthesis - Microbulbifer pacificus
KEGG pathway mpaf00130
Organism: Microbulbifer pacificus (Prokaryotes > Bacteria > other Gammaproteobacteria > Microbulbifer)
The steps and any description are KEGG's general ones. This genome's genes are matched to them by orthology.
Class: Metabolism > Metabolism of cofactors and vitamins

Ubiquinone (UQ), also called coenzyme Q, and plastoquinone (PQ) are electron carriers in oxidative phosphorylation and photosynthesis, respectively. The quinoid nucleus of ubiquinone is derived from the shikimate pathway; 4-hydroxybenzoate is directly formed from chorismate in bacteria, while it can be formed from either chorismate or tyrosine in yeast. The following biosynthesis of terpenoid moiety involves reactions of prenylation, decarboxylation, and three hydroxylations alternating with three methylations. The order of these reactions are somewhat different between bacteria and yeast. Phylloquinone (vitamin K1), menaquinone (vitamin K2), and tocopherol (vitamin E) are fat-soluble vitamins. Phylloquinone is a compound present in all photosynthetic plants serving as a cofactor for photosystem I-mediated electron transport. Menaquinone is an obligatory component of the electron-transfer pathway in bacteria.

## Ubiquinone biosynthesis, prokaryotes, chorismate (+ polyprenyl-PP) => ubiquinol (module M00117, complete in this genome)
1) Chorismate <=> 4-Hydroxybenzoate. 4-Hydroxybenzoate + Pyruvate <=> Chorismate (R01302, EC 4.1.3.40). Catalysed by chorismate lyase: R5R33_09885.
2) 4-Hydroxybenzoate + all-trans-Polyprenyl diphosphate => 4-Hydroxy-3-polyprenylbenzoate. all-trans-Polyprenyl diphosphate + 4-Hydroxybenzoate <=> 4-Hydroxy-3-polyprenylbenzoate + Diphosphate (R05000, EC 2.5.1.39). Catalysed by 4-hydroxybenzoate polyprenyltransferase: ubiA (R5R33_09880).
3) 4-Hydroxy-3-polyprenylbenzoate => 2-Polyprenylphenol. 2-Polyprenylphenol + CO2 <=> 4-Hydroxy-3-polyprenylbenzoate (R04985, EC 4.1.1.98). Catalysed by 4-hydroxy-3-polyprenylbenzoate decarboxylase: ubiD (R5R33_08565); flavin prenyltransferase: R5R33_04970.
4) 2-Polyprenylphenol => 2-Polyprenyl-6-hydroxyphenol. 2-Polyprenylphenol + NADPH + H+ + Oxygen <=> 2-Polyprenyl-6-hydroxyphenol + NADP+ + H2O (R08768, EC 1.14.13.240). Catalysed by 2-polyprenylphenol 6-hydroxylase: R5R33_11880.
5) 2-Polyprenyl-6-hydroxyphenol => 2-Polyprenyl-6-methoxyphenol. 2-Polyprenyl-6-hydroxyphenol + S-Adenosyl-L-methionine <=> 2-Polyprenyl-6-methoxyphenol + S-Adenosyl-L-homocysteine (R08769, EC 2.1.1.222). Catalysed by 2-polyprenyl-6-hydroxyphenyl methylase / 3-demethylubiquinone-9 3-methyltransferase: ubiG (R5R33_02335).
6) 2-Polyprenyl-6-methoxyphenol => 2-Methoxy-6-all-trans-polyprenyl-1,4-benzoquinol. 2-Polyprenyl-6-methoxyphenol + Oxygen <=> 2-Methoxy-6-all-trans-polyprenyl-1,4-benzoquinol + H2O (R12658, EC 1.14.13.-). Catalysed by 2-octaprenyl-6-methoxyphenol hydroxylase: R5R33_11875.
7) 2-Methoxy-6-all-trans-polyprenyl-1,4-benzoquinol => 5-Methoxy-2-methyl-3-(all-trans-polyprenyl)benzene-1,4-diol. S-Adenosyl-L-methionine + 2-Methoxy-6-all-trans-polyprenyl-1,4-benzoquinol <=> S-Adenosyl-L-homocysteine + 5-Methoxy-2-methyl-3-(all-trans-polyprenyl)benzene-1,4-diol (R09737, EC 2.1.1.201). Catalysed by demethylmenaquinone methyltransferase / 2-methoxy-6-polyprenyl-1,4-benzoquinol methylase: ubiE (R5R33_10225).
8) 5-Methoxy-2-methyl-3-(all-trans-polyprenyl)benzene-1,4-diol => 3-Demethylubiquinol. 5-Methoxy-2-methyl-3-(all-trans-polyprenyl)benzene-1,4-diol + Reduced acceptor + Oxygen <=> 3-Demethylubiquinol + Acceptor + H2O (R12067, EC 1.14.99.60). Catalysed by 3-demethoxyubiquinol 3-hydroxylase: coq7 (R5R33_07430).
9) 3-Demethylubiquinol => Ubiquinol. S-Adenosyl-L-methionine + 3-Demethylubiquinol <=> S-Adenosyl-L-homocysteine + Ubiquinol (R12657, EC 2.1.1.64). Catalysed by 2-polyprenyl-6-hydroxyphenyl methylase / 3-demethylubiquinone-9 3-methyltransferase: ubiG.

## Further reactions
  1,4-Dihydroxy-2-naphthoyl-CoA => 1,4-Dihydroxy-2-naphthoate. 1,4-Dihydroxy-2-naphthoyl-CoA + H2O <=> 1,4-Dihydroxy-2-naphthoate + CoA (R07262, EC 3.1.2.28). Catalysed by 1,4-dihydroxy-2-naphthoyl-CoA hydrolase: R5R33_06800.
  Demethylmenaquinol => Menaquinol. Demethylmenaquinol + S-Adenosyl-L-methionine <=> Menaquinol + S-Adenosyl-L-homocysteine (R09736, EC 2.1.1.163). Catalysed by demethylmenaquinone methyltransferase / 2-methoxy-6-polyprenyl-1,4-benzoquinol methylase: ubiE.
  Phylloquinone => Phylloquinol. Phylloquinone + NADH + H+ <=> Phylloquinol + NAD+ (R03816, EC 1.6.5.2). Catalysed by NAD(P)H dehydrogenase (quinone): wrbA (R5R33_03960).
  Links 2-Polyprenyl-3-methyl-6-methoxy-1,4-benzoquinone and 2-Polyprenyl-3-methyl-5-hydroxy-6-methoxy-1,4-benzoquinone. 2-Polyprenyl-3-methyl-6-methoxy-1,4-benzoquinone + Reduced acceptor + Oxygen <=> 2-Polyprenyl-3-methyl-5-hydroxy-6-methoxy-1,4-benzoquinone + Acceptor + H2O (R08775, EC 1.14.13.-). Catalysed by 3-demethoxyubiquinol 3-hydroxylase: coq7.
  Menaquinone => Menaquinol. Menaquinone + H+ + NADH <=> Menaquinol + NAD+ (R02964, EC 1.6.5.2). Catalysed by NAD(P)H dehydrogenase (quinone): wrbA.
  3-(4-Hydroxyphenyl)pyruvate => Homogentisate. 3-(4-Hydroxyphenyl)pyruvate + Oxygen <=> Homogentisate + CO2 (R02521, EC 1.13.11.27). Catalysed by 4-hydroxyphenylpyruvate dioxygenase: hppD (R5R33_09085), hppD (R5R33_13915).
  4-Hydroxybenzoyl-CoA => 4-Hydroxybenzoate. 4-Hydroxybenzoyl-CoA + H2O <=> 4-Hydroxybenzoate + CoA (R01301, EC 3.1.2.23). Catalysed by 4-hydroxybenzoyl-CoA thioesterase: ybgC (R5R33_05385).
  2-Polyprenyl-6-methoxyphenol + Oxygen <=> 2-Polyprenyl-6-methoxy-1,4-benzoquinone + H2O (R08773, EC 1.14.13.-). Catalysed by 2-octaprenyl-6-methoxyphenol hydroxylase: R5R33_11875.
  2-Polyprenyl-6-methoxy-1,4-benzoquinone + S-Adenosyl-L-methionine <=> 2-Polyprenyl-3-methyl-6-methoxy-1,4-benzoquinone + S-Adenosyl-L-homocysteine (R08774). Catalysed by demethylmenaquinone methyltransferase / 2-methoxy-6-polyprenyl-1,4-benzoquinol methylase: ubiE.

## Modules complete in this genome
  Ubiquinone biosynthesis, prokaryotes, chorismate (+ polyprenyl-PP) => ubiquinol (M00117)
